A KEGG organism pathway
Organism: Microcystis protocystis (Prokaryotes > Bacteria > Cyanobacteriota > Microcystis)
The steps and any description are KEGG's general ones. This genome's genes are matched to them by orthology.
Only part of this genome's gene assignments is listed here.

Reactions
L-Tyrosine => L-Tyrosyl-tRNA(Tyr). ATP + L-Tyrosine + tRNA(Tyr) <=> AMP + Diphosphate + L-Tyrosyl-tRNA(Tyr) (R02918, EC 6.1.1.1). Catalysed by tyrosyl-tRNA synthetase: tyrS (ACQY1X_12680).
L-Arginine => L-Arginyl-tRNA(Arg). ATP + L-Arginine + tRNA(Arg) <=> AMP + Diphosphate + L-Arginyl-tRNA(Arg) (R03646, EC 6.1.1.19). Catalysed by arginyl-tRNA synthetase: argS (ACQY1X_13290).
L-Asparagine => L-Asparaginyl-tRNA(Asn). ATP + L-Asparagine + tRNA(Asn) <=> AMP + Diphosphate + L-Asparaginyl-tRNA(Asn) (R03648, EC 6.1.1.22). Catalysed by asparaginyl-tRNA synthetase: asnS (ACQY1X_01325).
L-Asparaginyl-tRNA(Asn) => L-Aspartyl-tRNA(Asn). L-Asparaginyl-tRNA(Asn) + L-Glutamate + Orthophosphate + ADP <=> L-Aspartyl-tRNA(Asn) + L-Glutamine + ATP + H2O (R04212, EC 6.3.5.6). Catalysed by aspartyl-tRNA(Asn)/glutamyl-tRNA(Gln) amidotransferase subunit B: gatB (ACQY1X_22550); aspartyl-tRNA(Asn)/glutamyl-tRNA(Gln) amidotransferase subunit C: gatC (ACQY1X_21345).
L-Cysteine => L-Cysteinyl-tRNA(Cys). ATP + L-Cysteine + tRNA(Cys) <=> AMP + Diphosphate + L-Cysteinyl-tRNA(Cys) (R03650, EC 6.1.1.16). Catalysed by cysteinyl-tRNA synthetase: cysS (ACQY1X_10600).
Glutaminyl-tRNA => L-Glutamyl-tRNA(Gln). Glutaminyl-tRNA + L-Glutamate + Orthophosphate + ADP <=> L-Glutamyl-tRNA(Gln) + L-Glutamine + ATP + H2O (R03905, EC 6.3.5.7). Catalysed by aspartyl-tRNA(Asn)/glutamyl-tRNA(Gln) amidotransferase subunit B: gatB; aspartyl-tRNA(Asn)/glutamyl-tRNA(Gln) amidotransferase subunit C: gatC.
Glycine => Glycyl-tRNA(Gly). ATP + Glycine + tRNA(Gly) <=> AMP + Diphosphate + Glycyl-tRNA(Gly) (R03654, EC 6.1.1.14). Catalysed by glycyl-tRNA synthetase alpha chain: glyQ (ACQY1X_09015); glycyl-tRNA synthetase beta chain: glyS (ACQY1X_21405).
L-Histidine => L-Histidyl-tRNA(His). ATP + L-Histidine + tRNA(His) <=> AMP + Diphosphate + L-Histidyl-tRNA(His) (R03655, EC 6.1.1.21). Catalysed by histidyl-tRNA synthetase: hisS (ACQY1X_20555).
L-Isoleucine => L-Isoleucyl-tRNA(Ile). ATP + L-Isoleucine + tRNA(Ile) <=> AMP + Diphosphate + L-Isoleucyl-tRNA(Ile) (R03656, EC 6.1.1.5). Catalysed by isoleucyl-tRNA synthetase: ileS (ACQY1X_02675).
L-Leucine => L-Leucyl-tRNA. ATP + L-Leucine + tRNA(Leu) <=> AMP + Diphosphate + L-Leucyl-tRNA (R03657, EC 6.1.1.4). Catalysed by leucyl-tRNA synthetase: leuS (ACQY1X_14535).
L-Lysine => L-Lysyl-tRNA. ATP + L-Lysine + tRNA(Lys) <=> AMP + Diphosphate + L-Lysyl-tRNA (R03658, EC 6.1.1.6). Catalysed by lysyl-tRNA synthetase, class I: lysS (ACQY1X_10440).
L-Phenylalanine => L-Phenylalanyl-tRNA(Phe). ATP + L-Phenylalanine + tRNA(Phe) <=> AMP + Diphosphate + L-Phenylalanyl-tRNA(Phe) (R03660, EC 6.1.1.20). Catalysed by phenylalanyl-tRNA synthetase alpha chain: pheS (ACQY1X_13395); phenylalanyl-tRNA synthetase beta chain: pheT (ACQY1X_20170).
L-Serine => L-Seryl-tRNA(Ser). ATP + L-Serine + tRNA(Ser) <=> AMP + Diphosphate + L-Seryl-tRNA(Ser) (R03662, EC 6.1.1.11). Catalysed by seryl-tRNA synthetase: serS (ACQY1X_04410).
L-Threonine => L-Threonyl-tRNA(Thr). ATP + L-Threonine + tRNA(Thr) <=> AMP + Diphosphate + L-Threonyl-tRNA(Thr) (R03663, EC 6.1.1.3). Catalysed by threonyl-tRNA synthetase: thrS (ACQY1X_08680), thrS (ACQY1X_15925).
L-Tryptophan => L-Tryptophanyl-tRNA(Trp). ATP + L-Tryptophan + tRNA(Trp) <=> AMP + Diphosphate + L-Tryptophanyl-tRNA(Trp) (R03664, EC 6.1.1.2). Catalysed by tryptophanyl-tRNA synthetase: trpS (ACQY1X_14130).
L-Aspartate => L-Aspartyl-tRNA(Asp). tRNA(Asp) + L-Aspartate + ATP <=> L-Aspartyl-tRNA(Asp) + Diphosphate + AMP (R05577, EC 6.1.1.12). Catalysed by aspartyl-tRNA synthetase: aspS (ACQY1X_22435).
L-Glutamate => L-Glutamyl-tRNA(Glu). tRNA(Glu) + L-Glutamate + ATP <=> L-Glutamyl-tRNA(Glu) + Diphosphate + AMP (R05578, EC 6.1.1.17). Catalysed by glutamyl-tRNA synthetase: gltX (ACQY1X_01765).
L-Serine => L-Seryl-tRNA(Sec). ATP + L-Serine + tRNA(Sec) <=> AMP + Diphosphate + L-Seryl-tRNA(Sec) (R08218, EC 6.1.1.11). Catalysed by seryl-tRNA synthetase: serS.

The pathway described above: Aminoacyl-tRNA biosynthesis - Microcystis protocystis
KEGG pathway mprc00970
Class: Genetic Information Processing > Translation
